One subsystem of EMBL GEMs Solemya velum gill symbiont WH, a genome-scale metabolic model of Solemya velum gill symbiont WH: 10 reactions and 1 gene.
The model file names no subsystems; reactions are grouped by the subsystem or pathway that their identifiers have in BiGG, VMH, KEGG or MetaCyc, so a group may be only a fragment of its pathway.

- (R)-3-Hydroxydecanoyl-[acyl-carrier protein] + CoA <=> Acyl carrier protein + (R)-Hydroxydecanoyl-CoA in the cytosol. 3 Hydroxyacyl ACPCoA Transacylase, no gene assigned.
- (R)-3-Hydroxydodecanoyl-[acyl-carrier protein] + CoA <=> Acyl carrier protein + (R)-3-Hydroxydodecanoyl-CoA in the cytosol. 3 Hydroxyacyl ACPCoA Transacylase, no gene assigned.
- (R)-3-Hydroxytetradecanoyl-[acyl-carrier protein] + CoA <=> Acyl carrier protein + (R)-3-hydroxytetradecanoyl-coa in the cytosol. 3 Hydroxyacyl ACPCoA Transacylase, no gene assigned.
- (R)-3-Hydroxyhexanoyl-[acyl-carrier protein] + CoA <=> Acyl carrier protein + (R)-Hydroxyhexanoyl-CoA in the cytosol. 3 Hydroxyacyl ACPCoA Transacylase, no gene assigned.
- (R)-3-Hydroxyoctanoyl-[acyl-carrier protein] + CoA <=> Acyl carrier protein + (R)-Hydroxyoctanoyl-CoA in the cytosol. 3 Hydroxyacyl ACPCoA Transacylase, no gene assigned.
- 3-Oxooctanoyl-CoA + H+ + NADPH <=> NADP+ + (R)-Hydroxyoctanoyl-CoA in the cytosol. 3R  3 Hydroxyacyl CoANADP oxidoreductase (EC 1.1.1.36), encoded by fabG.
- 3-Oxohexanoyl-CoA + H+ + NADPH <=> NADP+ + (R)-Hydroxyhexanoyl-CoA in the cytosol. 3R  3 Hydroxyacyl CoANADP oxidoreductase (EC 1.1.1.36), encoded by fabG.
- 3-Oxotetradecanoyl-CoA + H+ + NADPH <=> NADP+ + (R)-3-hydroxytetradecanoyl-coa in the cytosol. 3R  3 Hydroxyacyl CoANADP oxidoreductase (EC 1.1.1.36), encoded by fabG.
- 3-Oxododecanoyl-CoA + H+ + NADPH <=> NADP+ + (R)-3-Hydroxydodecanoyl-CoA in the cytosol. R  Hydroxyacyl CoANADP oxidoreductase, encoded by fabG.
- 3-Oxodecanoyl-CoA + H+ + NADPH <=> NADP+ + (R)-Hydroxydecanoyl-CoA in the cytosol. 3R  3 Hydroxyacyl CoANADP oxidoreductase (EC 1.1.1.36), encoded by fabG.

Subsystem: PHAs Metabolism